Pathway: Glyoxylate and dicarboxylate metabolism - Eucalyptus grandis (rose gum)
KEGG pathway egr00630
Organism: Eucalyptus grandis (rose gum) (Eukaryotes > Plants > Eudicots > Myrtle family)
Genes are placed on KEGG's reference pathway by orthology. The organism may not use every step.
Class: Metabolism > Carbohydrate metabolism

## Photorespiration (module M00532, complete in this genome)
1. D-Ribulose 1,5-bisphosphate => 2-Phosphoglycolate + 3-Phospho-D-glycerate. D-Ribulose 1,5-bisphosphate + Oxygen <=> 3-Phospho-D-glycerate + 2-Phosphoglycolate (R03140, EC 4.1.1.39). Catalysed by ribulose-bisphosphate carboxylase large chain: rbcL (9829664), 120293752, 120295293; ribulose-bisphosphate carboxylase small chain: 104435953, 104433278, 104422107, 104425787, 120293853.
2. 2-Phosphoglycolate => Glycolate. 2-Phosphoglycolate + H2O <=> Glycolate + Orthophosphate (R01334, EC 3.1.3.18). Catalysed by phosphoglycolate phosphatase: 104426948, 104447514, 104445570, 104447513.
3. Glycolate + Oxygen <=> Glyoxylate + Hydrogen peroxide (R00475, EC 1.1.3.15). Catalysed by (S)-2-hydroxy-acid oxidase: 104444843, 104448640, 104449405, 104449406, 104440783.
4. Hydrogen peroxide => Oxygen. 2 Hydrogen peroxide <=> Oxygen + 2 H2O (R00009, EC 1.11.1.6). Catalysed by catalase: 104448928, 104448931, 104450319, 104431515.
5. From the product of step 3: Glyoxylate + L-Glutamate => 2-Oxoglutarate + Glycine. Glycine + 2-Oxoglutarate <=> Glyoxylate + L-Glutamate (R00372, EC 2.6.1.44). Catalysed by alanine-glyoxylate transaminase / serine-glyoxylate transaminase / serine-pyruvate transaminase: 104433868.
* Alternative to step 5: Glyoxylate => Glycine. L-Alanine + Glyoxylate <=> Pyruvate + Glycine (R00369, EC 2.6.1.44). Catalysed by alanine-glyoxylate transaminase / serine-glyoxylate transaminase / serine-pyruvate transaminase: 104433868.
6. Glycine => L-Serine. 5,10-Methylenetetrahydrofolate + Glycine + H2O <=> Tetrahydrofolate + L-Serine (R00945, EC 2.1.2.1). Catalysed by glycine hydroxymethyltransferase: 104414282, 104446031, 104450457, 104430164, 104418352, 104419975, 120288030.
7. L-Serine + Glyoxylate <=> Hydroxypyruvate + Glycine (R00588, EC 2.6.1.45). Catalysed by alanine-glyoxylate transaminase / serine-glyoxylate transaminase / serine-pyruvate transaminase: 104433868.
8. Hydroxypyruvate => D-Glycerate. D-Glycerate + NAD+ <=> Hydroxypyruvate + NADH + H+ (R01388, EC 1.1.1.29, 1.1.1.81). Catalysed by glycerate dehydrogenase: 104418951; glyoxylate/hydroxypyruvate reductase: 104444305, 104449883. Alternatively: D-Glycerate + NADP+ <=> Hydroxypyruvate + NADPH + H+ (R01392, EC 1.1.1.79, 1.1.1.81). Catalysed by glyoxylate/hydroxypyruvate reductase: 104444305, 104449883; glyoxylate/succinic semialdehyde reductase: 104449978, 104425897.
9. D-Glycerate => 3-Phospho-D-glycerate. ATP + D-Glycerate <=> ADP + 3-Phospho-D-glycerate (R01514, EC 2.7.1.31). Catalysed by D-glycerate 3-kinase: 104449492.
10. From the product of step 7: Glycine => Ammonia. Glycine + Tetrahydrofolate + NAD+ <=> 5,10-Methylenetetrahydrofolate + Ammonia + CO2 + NADH + H+ (R01221, EC 1.4.1.27). Catalysed by glycine cleavage system P protein (glycine dehydrogenase): 104437845, 104436298; dihydrolipoyl dehydrogenase: 104450230, 104415266; glycine cleavage system T protein (aminomethyltransferase): 104431073, 120286108; glycine cleavage system H protein: 104445792, 104442003, 104441202.

## Glyoxylate cycle (module M00012, complete in this genome)
1. Acetyl-CoA + Oxaloacetate <=> Citrate. Citrate + CoA <=> Acetyl-CoA + H2O + Oxaloacetate (R00351, EC 2.3.3.1). Catalysed by citrate synthase: 104441604, 104454687.
2. Citrate <=> cis-Aconitate. Citrate <=> cis-Aconitate + H2O (R01325, EC 4.2.1.3). Catalysed by aconitate hydratase: 104435440, 104422803, 104419619.
3. cis-Aconitate <=> Isocitrate. Isocitrate <=> cis-Aconitate + H2O (R01900, EC 4.2.1.3). Catalysed by aconitate hydratase: 104435440, 104422803, 104419619.
4. Isocitrate => Glyoxylate. Isocitrate <=> Succinate + Glyoxylate (R00479, EC 4.1.3.1). Catalysed by isocitrate/methylisocitrate lyase: 104424765.
5. Acetyl-CoA + Glyoxylate <=> (S)-Malate. (S)-Malate + CoA <=> Acetyl-CoA + H2O + Glyoxylate (R00472, EC 2.3.3.9). Catalysed by malate synthase: 104426184, 120289513.
6. (S)-Malate <=> Oxaloacetate. (S)-Malate + NAD+ <=> Oxaloacetate + NADH + H+ (R00342, EC 1.1.1.37). Catalysed by malate dehydrogenase: 104414491, 104446356; malate dehydrogenase: 104419791, 104450079, 104425977, 104414069, 104448518, 104414059, 104414066, 108954540.

## Further reactions
* Acetyl-CoA => Acetoacetyl-CoA. 2 Acetyl-CoA <=> CoA + Acetoacetyl-CoA (R00238, EC 2.3.1.9). Catalysed by acetyl-CoA C-acetyltransferase: 104456583, 104428137.
* Formate <=> CO2. Formate + NAD+ <=> H+ + CO2 + NADH (R00519, EC 1.17.1.9). Catalysed by formate dehydrogenase: 104423902, 104422604, 104422606, 104422607, 120289216.
* Oxalate => Oxalyl-CoA. ATP + Oxalate + CoA <=> AMP + Diphosphate + Oxalyl-CoA (R01558, EC 6.2.1.8). Catalysed by oxalate---CoA ligase: 104443795, 104443801, 104443802, 104443798, 104443803.
* Glycolate <=> Glyoxylate. Glycolate + NADP+ <=> Glyoxylate + NADPH + H+ (R00465, EC 1.1.1.79). Catalysed by glyoxylate/hydroxypyruvate reductase: 104444305, 104449883; glyoxylate/succinic semialdehyde reductase: 104449978, 104425897.
* Glycolate <=> Glyoxylate. Glycolate + NAD+ <=> Glyoxylate + NADH + H+ (R00717, EC 1.1.1.29). Catalysed by glycerate dehydrogenase: 104418951.
* L-Glutamate => L-Glutamine. ATP + L-Glutamate + Ammonia <=> ADP + Orthophosphate + L-Glutamine (R00253, EC 6.3.1.2). Catalysed by glutamine synthetase: 104425029, 104425849, 104449732, 104454001, 104422169, 104423731.
* L-Glutamine + 2-Oxoglutarate => L-Glutamate. 2 L-Glutamate + 2 Oxidized ferredoxin <=> L-Glutamine + 2-Oxoglutarate + 2 Reduced ferredoxin + 2 H+ (R00021, EC 1.4.7.1). Catalysed by glutamate synthase (ferredoxin): 104444178.
* Acetate => Acetyl-CoA. ATP + Acetate + CoA <=> AMP + Diphosphate + Acetyl-CoA (R00235, EC 6.2.1.1). Catalysed by acetyl-CoA synthetase: 104453510; acetate/butyrate---CoA ligase: 104441592, 104440961, 104441673.
* N-Formylderivatives => Formate. Formamide + H2O <=> Formate + Ammonia (R00524, EC 3.5.1.49). Catalysed by formamidase: 104457396, 104457395.
* N-Formylderivatives => Formate. 10-Formyltetrahydrofolate + H2O <=> Formate + Tetrahydrofolate (R00944, EC 3.5.1.10). Catalysed by formyltetrahydrofolate deformylase: 104441927.

## Modules complete in this genome
* Glyoxylate cycle (M00012)
* Glycine cleavage system (M00621)
* Photorespiration (M00532)
